Primary immunodeficiency - Myotis yumanensis (Yuma myotis)
KEGG pathway myum05340
Organism: Myotis yumanensis (Yuma myotis) (Eukaryotes > Animals > Mammals > Chiroptera)
Genes are placed on KEGG's reference pathway by orthology. The organism may not use every step.
Class: Human Diseases > Immune disease

Primary immunodeficiencies (PIs) are a heterogeneous group of disorders, which affect cellular and humoral immunity or non-specific host defense mechanisms mediated by complement proteins, and cells such as phagocytes and natural killer (NK) cells. These disorders of the immune system cause increased susceptibility to infection, autoimmune disease, and malignancy. Most of PIs are due to genetic defects that affect cell maturation or function at different levels during hematopoiesis. Disruption of the cellular immunity is observed in patients with defects in T cells or both T and B cells. These cellular immunodeficiencies comprise 20% of all PIs. Disorders of humoral immunity affect B-cell differentiation and antibody production. They account for 70% of all PIs.

Genes:
  ADA (139014125): adenosine deaminase [K01488; EC 3.5.4.4]
  CD40 (139014084): tumor necrosis factor receptor superfamily member 5 [K03160]
  UNG (138997822): uracil-DNA glycosylase [K03648; EC 3.2.2.27]
  METTL8 (139015240): interleukin 2 receptor gamma [K05070]
  IL7R (139008523): interleukin-7 receptor subunit alpha isoform X1 [K05072]
  TNFRSF13B (138994552): tumor necrosis factor receptor superfamily member 13B [K05150]
  TNFRSF13C (139007618): tumor necrosis factor receptor superfamily member 13C [K05151]
  TAP1 (139012636): ATP-binding cassette, subfamily B (MDR/TAP), member 2 [K05653; EC 7.4.2.14]
  TAP2 (139012639): ATP-binding cassette, subfamily B (MDR/TAP), member 3 [K05654; EC 7.4.2.14]
  LCK (139003124): lymphocyte cell-specific protein tyrosine kinase [K05856; EC 2.7.10.2]
  CD3D (139017562): T-cell surface glycoprotein CD3 delta chain [K06450]
  CD3E (139017560): T-cell surface glycoprotein CD3 epsilon chain isoform X1 [K06451]
  CD4 (139005705): T-cell surface glycoprotein CD4 [K06454]
  CD8A (139020075): T-cell surface glycoprotein CD8 alpha chain [K06458]
  CD8B (139019495): T-cell surface glycoprotein CD8 beta chain [K06459]
  CD19 (139009268): B-lymphocyte antigen CD19 isoform X1 [K06465]
  PTPRC (138999316): receptor-type tyrosine-protein phosphatase C [K06478; EC 3.1.3.48]
  CD79A (138997103): CD79A antigen [K06506]
  ICOS (139014947): inducible T-cell co-stimulator [K06713]
  138999308: uncharacterized protein [K06856]
  ZAP70 (139020166): tyrosine-protein kinase ZAP-70 [K07360; EC 2.7.10.2]
  BLNK (139021863): B-cell linker protein [K07371]
  CIITA (139009057): MHC class II transactivator [K08060; EC 2.7.11.1]
  RFX5 (138995472): regulatory factor X 5 [K08061]
  RFXANK (139011163): regulatory factor X-associated ankyrin-containing protein [K08062]
  RFXAP (139006706): regulatory factor X-associated protein [K08063]
  AIRE (139002706): autoimmune regulator [K10603]
  RAG1 (139017865): V(D)J recombination-activating protein 1 [K10628; EC 2.3.2.27]
  DCLRE1C (139021604): DNA cross-link repair 1C protein [K10887; EC 3.1.-.-]
  RAG2 (139017866): recombination-activating protein 2 [K10988]
  AICDA (139005688): activation-induced cytidine deaminase [K10989; EC 3.5.4.38]
  JAK3 (139011126): Janus kinase 3 [K11218; EC 2.7.10.2]
  138997816: calcium release-activated calcium channel protein 1 [K16056]
